Regulon: CZFP1 targets
Species: Solanum lycopersicum
Database: PlantRegMap
Transcription factor gene: Solyc04g077980.1
Product: C2H2-type zinc finger protein
Method: promoter motif matches that lie in conserved elements or pass the FunTFBS conservation filter

Targets with a functional binding site (FunTFBS) (12):
Solyc09g061710.2 Solyc01g103990.2 Solyc12g008460.1 Solyc01g102500.2 AP2b Solyc03g059030.2 Solyc10g007040.2 Solyc08g014070.1 Solyc06g007200.2 Solyc00g009100.2 Solyc12g005690.1 Solyc01g103830.1

Targets with a motif in a conserved element (231):
Solyc03g114900.2, Solyc03g119350.1, Solyc12g088820.1, Solyc01g017260.1, Solyc05g050860.1, Solyc09g010070.1, Solyc02g090910.2, Solyc11g044630.1, Solyc06g084250.2, Solyc10g054060.1, Solyc09g082670.2, Solyc01g090830.2, Solyc12g098510.1, Solyc12g006630.1, Solyc11g066020.1, Solyc03g033360.1, Solyc11g008980.1, Solyc01g107350.2, Solyc01g006490.2, Solyc05g042100.1, Solyc05g010810.1, Solyc08g062940.2, Solyc07g016010.1, Solyc06g073290.1, Solyc07g044880.2,
Solyc03g061560.1, Solyc03g061570.1, Solyc09g064280.2, Solyc04g080870.1, TCP12, Solyc10g085400.1, Solyc05g051610.1, Solyc08g082470.1, Solyc01g017500.1, Solyc10g012290.1, Solyc03g114040.2, Solyc01g097790.2, Solyc03g114390.1, Solyc08g080400.1, Solyc02g078590.1, Solyc12g009770.1, Solyc10g062000.1, Solyc08g028780.1, Solyc08g068030.1, Solyc12g056170.1, Solyc04g072780.2, Solyc01g007710.2, Solyc06g060740.1, Solyc09g089730.2, Solyc06g036330.1,
Solyc08g067320.1, Solyc01g090680.2, Solyc03g118200.2, Solyc02g079600.2, Solyc06g071170.2, NAP1, Solyc01g006640.1, Solyc04g009520.2, Solyc04g080450.1, Solyc11g065030.1, Solyc02g081070.2, Solyc06g050200.1, Solyc02g011910.1, ZF2, Solyc04g050970.2, ALDH11A3a, Solyc11g010100.1, Solyc09g057640.2, Solyc12g055970.1, Solyc04g015270.2, Solyc03g120490.2, Solyc10g076920.1, Solyc12g096120.1, Solyc02g068330.1, Solyc03g095780.1,
Solyc01g008980.2, Solyc07g007150.1, Solyc10g077070.1, Solyc09g009220.2, Solyc04g080860.1, Solyc09g091960.2, Solyc03g117450.1, Solyc09g018830.2, Solyc02g080320.2, Solyc11g012460.1, Solyc01g017440.1, Solyc02g065080.2, Solyc11g017250.1, Solyc09g083110.1, Solyc03g117460.1, Solyc08g077590.1, Solyc02g020910.2, Solyc08g029310.1, AG1, Solyc02g080600.1, LeVP3, ACS1B, Solyc03g071620.1, Solyc02g078520.2, Solyc01g013980.1,
Solyc12g096520.1, Solyc12g027590.1, Solyc09g082580.2, Solyc05g005600.1, Solyc09g091590.2, Solyc04g081050.1, FBA1, Solyc01g005060.2, Solyc00g019960.1, Solyc01g056850.2, Solyc10g085070.1, Solyc01g100980.2, Solyc08g083030.2, Solyc10g008540.2, Solyc08g008490.2, Solyc11g069350.1, Solyc07g007060.1, Solyc03g113550.2, Solyc08g015770.2, Solyc02g094570.2, Solyc04g008070.1, Solyc07g045450.1, Solyc09g050110.1, Solyc01g088380.1, Solyc05g032750.2,
Solyc01g005950.2, Solyc01g088100.2, T6, Solyc12g033050.1, Solyc01g103900.2, Solyc01g066970.2, Solyc03g026340.2, Solyc09g083190.2, Solyc08g081760.1, Solyc08g008190.2, Solyc11g066820.1, Solyc03g119900.2, MADS1, Solyc12g013730.1, Solyc12g099560.1, Solyc12g056270.1, Solyc07g048090.1, Solyc09g007200.2, Solyc11g021100.1, Solyc03g115430.2, Solyc04g009960.2, Solyc09g007380.2, Solyc01g014290.1, Solyc10g077040.1, Solyc06g068980.2,
Solyc11g042450.1, Solyc08g067240.2, Solyc05g046320.1, Solyc07g052880.2, Solyc06g008900.2, Solyc02g088580.1, Solyc08g062770.2, Solyc06g060870.1, Solyc04g077540.2, Solyc10g017910.1, Solyc03g026180.1, Solyc06g069860.2, Solyc07g041980.2, Solyc04g008450.2, Solyc08g080920.2, Solyc03g007620.2, Solyc01g109910.2, Solyc02g011880.1, Solyc08g081550.2, Solyc09g091830.2, Solyc08g076830.1, Solyc03g111800.2, Solyc08g066140.2, ABCE1, Solyc07g045200.1,
Solyc01g088630.1, Solyc01g107250.2, Solyc03g119610.1, Solyc08g041690.1, Solyc10g049850.1, Solyc03g006840.2, Solyc06g082260.2, Solyc05g008780.2, Solyc10g085760.1, Solyc12g014610.1, Solyc04g050040.2, Solyc02g081340.2, Solyc02g086790.2, Solyc12g056730.1, Solyc00g024690.1, ERF-F4, Solyc12g042540.1, Solyc09g072850.1, Solyc03g121110.2, Solyc12g099010.1, Solyc03g118010.2, Solyc04g077230.1, Solyc01g096690.1, Solyc05g014110.2, Solyc10g086660.1,
Solyc07g005140.2, Solyc04g010260.2, Solyc00g019970.2, Solyc12g062590.1, Solyc10g081880.1, Solyc09g014400.2, Solyc11g008870.1, Solyc08g078590.1, Solyc02g086310.1, Solyc01g087770.2, Solyc03g112760.2, Solyc03g079910.2, Solyc02g080670.2, Solyc11g021170.1, Solyc11g021090.1, Solyc09g065920.2, Solyc09g065380.1, Solyc11g069010.1, Solyc06g076700.1, MDR1, Solyc09g010820.2, Solyc05g006450.1, Solyc12g089210.1, Solyc12g006170.1, nad9,
Solyc11g005030.1, Solyc10g005040.2, Solyc02g080190.2, Solyc04g081080.1, Solyc11g020720.1, Solyc11g020730.1
